A KEGG organism pathway
Organism: Aeromonas veronii B565 (Prokaryotes > Bacteria > other Gammaproteobacteria > Aeromonas)
The steps and any description are KEGG's general ones. This genome's genes are matched to them by orthology.

Reactions
* D-Fructose 6-phosphate <=> D-Mannose 6-phosphate. D-Mannose 6-phosphate <=> D-Fructose 6-phosphate (R00772, EC 5.3.1.8). Catalysed by mannose-6-phosphate isomerase: B565_1367.
* D-Fructose => D-Fructose 6-phosphate. ATP + D-Fructose <=> ADP + D-Fructose 6-phosphate (R00760, EC 2.7.1.4). Catalysed by fructokinase: B565_0758, B565_2760.
* D-Fructose 6-phosphate => D-Fructose 1,6-bisphosphate. ATP + D-Fructose 6-phosphate <=> ADP + D-Fructose 1,6-bisphosphate (R00756, EC 2.7.1.11). Catalysed by 6-phosphofructokinase 1: B565_1833.
* D-Fructose 1,6-bisphosphate => D-Fructose 6-phosphate. D-Fructose 1,6-bisphosphate + H2O <=> D-Fructose 6-phosphate + Orthophosphate (R00762, EC 3.1.3.11). Catalysed by fructose-1,6-bisphosphatase II: B565_0273; fructose-1,6-bisphosphatase I: B565_2227.
* D-Fructose 1,6-bisphosphate <=> D-Glyceraldehyde 3-phosphate. D-Fructose 1,6-bisphosphate <=> Glycerone phosphate + D-Glyceraldehyde 3-phosphate (R01068, EC 4.1.2.13). Catalysed by fructose-bisphosphate aldolase, class II: B565_0761.
* D-Glyceraldehyde 3-phosphate <=> Glycerone phosphate (R01015, EC 5.3.1.1). Catalysed by triosephosphate isomerase (TIM): B565_1834.
* D-Fructose 1-phosphate <=> Glycerone phosphate + D-Glyceraldehyde (R02568, EC 4.1.2.13). Catalysed by fructose-bisphosphate aldolase, class II: B565_0761.
* D-Fructose 1-phosphate => D-Fructose 1,6-bisphosphate. ATP + D-Fructose 1-phosphate <=> ADP + D-Fructose 1,6-bisphosphate (R13203, EC 2.7.1.56). Catalysed by 1-phosphofructokinase: B565_2009.
* D-Fructose => D-Fructose 1-phosphate. Protein N(pi)-phospho-L-histidine + D-Fructose <=> Protein histidine + D-Fructose 1-phosphate (R03232, EC 2.7.1.202). Catalysed by fructose PTS system EIIB component: B565_1162; fructose PTS system EIIBC or EIIC component: B565_2008.
* D-Mannose => D-Mannose 6-phosphate. Protein N(pi)-phospho-L-histidine + D-Mannose <=> Protein histidine + D-Mannose 6-phosphate (R02630, EC 2.7.1.191). Catalysed by mannose PTS system EIIC component: B565_2118; mannose PTS system EIID component: B565_2117.
* D-Mannitol 1-phosphate <=> D-Fructose 6-phosphate. D-Mannitol 1-phosphate + NAD+ <=> D-Fructose 6-phosphate + NADH + H+ (R00758, EC 1.1.1.17). Catalysed by mannitol-1-phosphate 5-dehydrogenase: B565_0503.
* D-Mannitol 1-phosphate <=> Mannitol. D-Mannitol 1-phosphate + H2O <=> Mannitol + Orthophosphate (R02167, EC 3.1.3.22). Catalysed by mannitol-1-/sugar-/sorbitol-6-phosphatase: B565_0923; mannitol-1-/sugar-/sorbitol-6-/2-deoxyglucose-6-phosphatase: B565_1809.
* Mannitol => D-Mannitol 1-phosphate. Protein N(pi)-phospho-L-histidine + Mannitol <=> Protein histidine + D-Mannitol 1-phosphate (R02704, EC 2.7.1.197). Catalysed by mannitol PTS system EIICBA or EIICB component: B565_0504.

Name of this pathway: Fructose and mannose metabolism - Aeromonas veronii B565
KEGG pathway avr00051
Class: Metabolism > Carbohydrate metabolism
